Target: Spn
Organism: Mus musculus (translated from human by orthology)
Evidence: text mining, prediction, high-throughput screens or automatic expansion of pathway diagrams; not curated as such by hand
Identifier: P15702
Protein name: Leukosialin

Text-mined or predicted regulation:
- Pura (Transcriptional activator protein Pur-alpha) induces transcription of Spn [ExTRI, GEREDB; PMID 11722429, 12411317]
- Cxxc1 (CXXC-type zinc finger protein 1) induces transcription of Spn [ExTRI; PMID 9710633]
- Esr1 (Estrogen receptor) regulates transcription of Spn [HTRIdb, PAZAR, DoRothEA confidence D; PMID 18414489]
- Rela (Transcription factor p65) induces transcription of Spn [ExTRI; PMID 10908570]
- Tfcp2 (Alpha-globin transcription factor CP2) induces transcription of Spn [ExTRI; PMID 9710633]
- Tp53 (Cellular tumor antigen p53) induces transcription of Spn [ExTRI; PMID 21947346]
- Transcription factors without a cited paper, each regulates transcription of Spn: Batf, Bcl11a, Bcl3, Bclaf1, Chd2, E2f6, Ep300, Fosl2, Foxa2, Hdac2, Hnf4g, Irf4, Jund, Max, Mef2a, Mef2c, Nfkb1, Pax5, Rad21, Rxra, Smc3, Spi1, Srf, Tbp, Tcf12, Tcf4, Usf1, Yy1, Zeb1 [ENCODE-distal]; Cebpa, Ctcf, Ets1, Fos, Mitf, Stat1 [PAZAR, DoRothEA confidence D]; E2f4 [RegNetwork, TRED, DoRothEA confidence D]; Ebf1 [ENCODE-distal, ENCODE-proximal]; Egr1, Foxa1, Hnf4a, Tfap2c [ENCODE-distal, PAZAR, DoRothEA confidence D]; Lyl1 [ReMap, DoRothEA confidence D]; Tal1 [ENCODE-proximal]